Coenzyme metabolism > prenylquinone biosynthesis > ubiquinone biosynthesis > 4-hydroxybenzoate:polyprenyl diphosphate transferase (COQ2)
Durio zibethinus, MapMan bin assignment (PLAZA 5.0)

Identifier: 7.8.3.1
Parent bin: Coenzyme metabolism > prenylquinone biosynthesis > ubiquinone biosynthesis

Genes assigned to this bin (2):
- Duzib132G0180
- Duzib132G0191
